D-gluconate degradation in Dacryopinax primogenitus

Class: Carbohydrate acid metabolism. Proteins placed by automatic annotation (unreviewed entries).

Member: gluconokinase (EC 2.7.1.12). Genes: DACRYDRAFT_20674 (M5G130)
  D-gluconate + ATP = 6-phospho-D-gluconate + ADP + H(+) [RHEA:19433]
